# RNA degradation - Actimicrobium sp. CCC2.4
KEGG pathway actb03018
Organism: Actimicrobium sp. CCC2.4 (Prokaryotes > Bacteria > Betaproteobacteria > Actimicrobium)
Genes are placed on KEGG's reference pathway by orthology. The organism may not use every step.
Class: Genetic Information Processing > Folding, sorting and degradation

The correct processing, quality control and turnover of cellular RNA molecules are critical to many aspects in the expression of genetic information. In eukaryotes, two major pathways of mRNA decay exist and both pathways are initiated by poly(A) shortening of the mRNA. In the 5' to 3' pathway, this is followed by decapping which then permits the 5' to 3' exonucleolytic degradation of transcripts. In the 3' to 5' pathway, the exosome, a large multisubunit complex, plays a key role. The exosome exists in archaeal cells, too. In bacteria, endoribonuclease E, a key enzyme involved in RNA decay and processing, organizes a protein complex called degradosome. RNase E or R interacts with the phosphate-dependent exoribonuclease polynucleotide phosphorylase, DEAD-box helicases, and additional factors in the RNA-degrading complex.

Genes:
RHM62_04480: RNA pyrophosphohydrolase [K08311; EC 3.6.1.-]
RHM62_08545: Rne/Rng family ribonuclease [K08300; EC 3.1.26.12]
eno (RHM62_10710): phosphopyruvate hydratase [K01689; EC 4.2.1.11]
pnp (RHM62_08255): polyribonucleotide nucleotidyltransferase [K00962; EC 2.7.7.8]
RHM62_11890: DEAD/DEAH box helicase [K11927; EC 5.6.2.7]
RHM62_16240: DEAD/DEAH box helicase [K11927; EC 5.6.2.7]
RHM62_18640: DEAD/DEAH box helicase [K11927; EC 5.6.2.7]
rnr (RHM62_15240): ribonuclease R [K12573; EC 3.1.13.1]
recQ (RHM62_18375): DNA helicase RecQ [K03654; EC 5.6.2.4]
rho (RHM62_05440): transcription termination factor Rho [K03628]
dnaK (RHM62_18130): molecular chaperone DnaK [K04043]
groL (RHM62_17480): chaperonin GroEL [K04077; EC 5.6.1.7]
hfq (RHM62_15280): RNA chaperone Hfq [K03666]
ppk1 (RHM62_14910): polyphosphate kinase 1 [K00937; EC 2.7.4.1]
pcnB (RHM62_05635): polynucleotide adenylyltransferase PcnB [K00970; EC 2.7.7.19]
